Glutamine biosynthesis in Candidatus Nealsonbacteria bacterium DGGOD1a

Genome GCA_022530585.1 (Other_Bacteria); 2 of 6 orthologous groups present.

- GlnA, Glutamine synthetase (COG0174; EC 6.3.1.2): L7H18_03290 (UMX47451.1, 477 aa)
  L-glutamate + NH4(+) + ATP = L-glutamine + ADP + phosphate + H(+)
- GltB2, Glutamate synthase domain 2 (COG0069; EC 1.4.1.13): L7H18_01915 (UMX48280.1, 396 aa)
  2 L-glutamate + NADP(+) = L-glutamine + 2-oxoglutarate + NADPH + H(+)
Not found in this genome: GdhA (COG0334), GltB1 (COG0067), GltB3 (COG0070), GltD (COG0493)
